Organism: Lotus japonicus
Source: MapMan bin assignment (MapMan store resource 543)

Genes assigned to this bin (3):
- lotjagi1g1v0636300
- lotjagi4g1v0169100
- lotjagi2g1v0335500

MapMan bin: Vesicle trafficking > multi-pathway trafficking regulation > target membrane fusion > SNARE membrane fusion complexes > Qa-type SNARE components > SYP2-group component
Identifier: 22.5.3.1.1.2
Parent bin: Vesicle trafficking > multi-pathway trafficking regulation > target membrane fusion > SNARE membrane fusion complexes > Qa-type SNARE components
